xylogalacturonan biosynthesis

Organism: Solanum lycopersicum
Source: TomatoCyc table of 20230103 (computationally predicted pathway/genome database)

Reaction steps:
1. a homogalacturonan + UDP-α-D-xylose => a xylogalacturonan + UDP + H+ (EC 2.4.2.41; RXN-9589)
   enzyme: xylogalacturonan β-1,3-xylosyltransferase, encoded by Solyc01g056800.1, Solyc02g068690.3, Solyc03g044880.4, Solyc03g097060.4, Solyc03g116040.2, Solyc04g045650.3, Solyc05g012730.1, Solyc05g016320.2, Solyc06g064490.2, Solyc06g068770.3, Solyc07g006170.5, Solyc07g021410.1, Solyc07g045120.2, Solyc08g007310.3, Solyc08g042010.5, Solyc08g062600.3, Solyc08g066670.3, Solyc08g066680.3, Solyc08g066690.4, Solyc08g078450.3, Solyc09g008720.3, Solyc10g081430.2, Solyc10g083750.3, Solyc10g085730.3, Solyc11g010890.3, Solyc11g011190.1, Solyc11g013840.3, Solyc11g066320.2, Solyc12g008340.2, Solyc12g009660.3, Solyc12g019050.2, Solyc12g042360.3, Solyc12g062940.3

Genes (33): Solyc01g056800, Solyc02g068690, Solyc03g044880, Solyc03g097060, Solyc03g116040, Solyc04g045650, Solyc05g012730, Solyc05g016320, Solyc06g064490, Solyc06g068770, Solyc07g006170, Solyc07g021410, Solyc07g045120, Solyc08g007310, Solyc08g042010, Solyc08g062600, Solyc08g066670, Solyc08g066680, Solyc08g066690, Solyc08g078450, Solyc09g008720, Solyc10g081430, Solyc10g083750, Solyc10g085730, Solyc11g010890, Solyc11g011190, Solyc11g013840, Solyc11g066320, Solyc12g008340, Solyc12g009660, Solyc12g019050, Solyc12g042360, Solyc12g062940

Identifier: PWY-5980
Pathway class: Primary Cell Wall; Polysaccharide Biosynthesis
Evidence in the reference record: computational

Summary (from the reference record of this pathway):
Pectin is one of the major components of the primary cell wall of plants composed of four structurally distinct poly saccharides namely homogalacturonan (HG), rhamnogalcturonan I (RG-I), rhamnogalacturonan II (RG-II) and Xylogalacturonan (XGA). Although all the four components appear to be present in all cells but their relative abundance and structural details differ between cell types and species [PMID 17827695]. Golgi vesicles are the site of pectin biosynthesis and its structural complexity indicates that a large number of enzymes must be involved in the process. Glycosyltransferases (GT) and decorating enzymes such as methyltransferases, acetyltransferases and feruloyltransferases are involved in the biosynthetic process. Evidence indicate a role for pectin in plant growth, development, morphogenesis, defense, cell adhesion, wall structure, signaling, cell expansion, wall porosity, binding of ions, growth factors and enzymes, pollen tube growth, seed hydration, leaf abscission, and fruit development [PMID 15377216][PMID 11554482]. Pectin is also used in the food and cosmetic industries. Pectin has been shown to have several positive effects on human health [PMID 17513886]. Xylogalacturonan Xylogalacturonan (XGA) is a substituted homogalacturonan (HG). In XGA, the α-1,4-linked galacturonic acid backbone is substituted at O-3 with a β linked xylose. Occasionally the xylose is further substituted at O-4 with an additional β linked xylose. The HG backbone is partially methylesterified at the C-6 carboxyl, may be O-acetylated at O-2 or O-3. Although XGA has been reported to be abundant in reproductive tissues of many plants recently also been shown to be present in vegetative tissues of Arabidopsis [PMID 17336350].
